Organism: Trueperella bernardiae. Proteins placed by automatic annotation (unreviewed entries).

Sub-pathway: chorismate from D-erythrose 4-phosphate and phosphoenolpyruvate
Step 1 of 7: 3-deoxy-7-phosphoheptulonate synthase (EC 2.5.1.54). Genes: aroH (AQZ59_00205, A0A0W1KM36)
  D-erythrose 4-phosphate + phosphoenolpyruvate + H2O = 7-phospho-2-dehydro-3-deoxy-D-arabino-heptonate + phosphate [RHEA:14717]
Step 2 of 7: 3-dehydroquinate synthase (EC 4.2.3.4); shikimate kinase (EC 2.7.1.71). Genes: aroB (AQZ59_00281, A0A0W1KN70)
  7-phospho-2-dehydro-3-deoxy-D-arabino-heptonate = 3-dehydroquinate + phosphate [RHEA:21968]
  shikimate + ATP = 3-phosphoshikimate + ADP + H(+) [RHEA:13121]
Step 3 of 7: 3-dehydroquinate dehydratase (EC 4.2.1.10). Genes: aroD (AQZ59_01647, A0A0W1KIR3)
  3-dehydroquinate = 3-dehydroshikimate + H2O [RHEA:21096]
Step 4 of 7: shikimate dehydrogenase (NADP(+)) (EC 1.1.1.25). Genes: aroE (AQZ59_00370, A0A0W1KM10)
  shikimate + NADP(+) = 3-dehydroshikimate + NADPH + H(+) [RHEA:17737]
Step 6 of 7: 3-phosphoshikimate 1-carboxyvinyltransferase (EC 2.5.1.19). Genes: aroA (AQZ59_00846, A0A0W1KJW2)
  3-phosphoshikimate + phosphoenolpyruvate = 5-O-(1-carboxyvinyl)-3-phosphoshikimate + phosphate [RHEA:21256]
Step 7 of 7: chorismate synthase (EC 4.2.3.5). Genes: aroC (AQZ59_00280, A0A0W1KN95)
  5-O-(1-carboxyvinyl)-3-phosphoshikimate = chorismate + phosphate [RHEA:21020]

Pathway: chorismate biosynthesis (metabolic intermediate biosynthesis) in Trueperella bernardiae.
